A KEGG organism pathway
Organism: Aureibacter tunicatorum (Prokaryotes > Bacteria > Bacteroidota > Aureibacter)
Derived from the reference map by orthology, which does not show that the pathway is active here.

## Reactions
L-Tyrosine <=> 3-(4-Hydroxyphenyl)pyruvate. L-Tyrosine + 2-Oxoglutarate <=> 3-(4-Hydroxyphenyl)pyruvate + L-Glutamate (R00734, EC 2.6.1.1, 2.6.1.9). Catalysed by aspartate aminotransferase: AUTU_02810; histidinol-phosphate aminotransferase: hisC (AUTU_28060).
Tyramine => 4-Hydroxyphenylacetaldehyde. Tyramine + H2O + Oxygen <=> 4-Hydroxyphenylacetaldehyde + Ammonia + Hydrogen peroxide (R02382, EC 1.4.3.4). Catalysed by monoamine oxidase: AUTU_40590.
Succinate semialdehyde => Succinate. Succinate semialdehyde + NAD+ + H2O <=> Succinate + NADH + H+ (R00713, EC 1.2.1.16). Catalysed by succinate-semialdehyde dehydrogenase / glutarate-semialdehyde dehydrogenase: AUTU_23210, AUTU_28400.
Succinate semialdehyde => Succinate. Succinate semialdehyde + NADP+ + H2O <=> Succinate + NADPH + H+ (R00714, EC 1.2.1.16, 1.2.1.79). Catalysed by succinate-semialdehyde dehydrogenase / glutarate-semialdehyde dehydrogenase: AUTU_23210, AUTU_28400.
Dopamine => 3,4-Dihydroxyphenylacetaldehyde. Dopamine + H2O + Oxygen <=> 3,4-Dihydroxyphenylacetaldehyde + Ammonia + Hydrogen peroxide (R04300, EC 1.4.3.4). Catalysed by monoamine oxidase: AUTU_40590.
3-Methoxytyramine => 3-Methoxy-4-hydroxyphenylacetaldehyde. 3-Methoxytyramine + H2O + Oxygen <=> 3-Methoxy-4-hydroxyphenylacetaldehyde + Hydrogen peroxide + Ammonia (R04890, EC 1.4.3.4). Catalysed by monoamine oxidase: AUTU_40590.
L-Noradrenaline => 3,4-Dihydroxymandelaldehyde. L-Noradrenaline + H2O + Oxygen <=> 3,4-Dihydroxymandelaldehyde + Ammonia + Hydrogen peroxide (R02532, EC 1.4.3.4). Catalysed by monoamine oxidase: AUTU_40590.
L-Normetanephrine => 3-Methoxy-4-hydroxyphenylglycolaldehyde. L-Normetanephrine + H2O + Oxygen <=> 3-Methoxy-4-hydroxyphenylglycolaldehyde + Ammonia + Hydrogen peroxide (R04893, EC 1.4.3.4). Catalysed by monoamine oxidase: AUTU_40590.
L-Adrenaline => 3,4-Dihydroxymandelaldehyde. L-Adrenaline + H2O + Oxygen <=> 3,4-Dihydroxymandelaldehyde + Methylamine + Hydrogen peroxide (R02919, EC 1.4.3.4). Catalysed by monoamine oxidase: AUTU_40590.
L-Metanephrine => 3-Methoxy-4-hydroxyphenylglycolaldehyde. L-Metanephrine + H2O + Oxygen <=> 3-Methoxy-4-hydroxyphenylglycolaldehyde + Hydrogen peroxide + Methylamine (R04894, EC 1.4.3.4). Catalysed by monoamine oxidase: AUTU_40590.
3,4-Dihydroxyphenylethyleneglycol <=> 3,4-Dihydroxymandelaldehyde. 3,4-Dihydroxyphenylethyleneglycol + NAD+ <=> 3,4-Dihydroxymandelaldehyde + NADH + H+ (R04880, EC 1.1.1.1). Catalysed by alcohol dehydrogenase: adh2 (AUTU_01080).

Name of this pathway: Tyrosine metabolism - Aureibacter tunicatorum
KEGG pathway atk00350
Class: Metabolism > Amino acid metabolism
